Pathway: Base excision repair - Parageobacillus caldoxylosilyticus
KEGG pathway pcal03410
Organism: Parageobacillus caldoxylosilyticus (Prokaryotes > Bacteria > Bacilli > Parageobacillus)
Projected from a reference pathway through KEGG orthologs, so not all of it need apply to this organism.
Class: Genetic Information Processing > Replication and repair

Base excision repair (BER) is the predominant DNA damage repair pathway for the processing of small base lesions, derived from oxidation and alkylation damages. BER is normally defined as DNA repair initiated by lesion-specific DNA glycosylases and completed by either of the two sub-pathways: short-patch BER where only one nucleotide is replaced and long-patch BER where 2-13 nucleotides are replaced. Each sub-pathway of BER relies on the formation of protein complexes that assemble at the site of the DNA lesion and facilitate repair in a coordinated fashion. This process of complex formation appears to provide an increase in specificity and efficiency to the BER pathway, thereby facilitating the maintenance of genome integrity by preventing the accumulation of highly toxic repair intermediates.

Genes:
* nfo (BV455_02866): putative endonuclease 4 [K01151; EC 3.1.21.2]
* alkA_1 (BV455_01310): DNA-3-methyladenine glycosylase [K01247; EC 3.2.2.21]
* ligA (BV455_01448): DNA ligase [K01972; EC 6.5.1.2]
* polA (BV455_02601): DNA polymerase I [K02335; EC 2.7.7.7]
* yfhQ (BV455_01281): putative A/G-specific adenine glycosylase YfhQ [K03575; EC 3.2.2.31]
* ung (BV455_01872): Uracil-DNA glycosylase [K03648; EC 3.2.2.27]
* recJ (BV455_02763): single-stranded-DNA-specific exonuclease [K07462; EC 3.1.-.-]
* mutM (BV455_02602): Formamidopyrimidine-DNA glycosylase [K10563; EC 3.2.2.23, 4.2.99.18]
* nth (BV455_03244): Endonuclease III [K10773; EC 3.2.2.-, 4.2.99.18]
